Solute transport > carrier-mediated transport > DMT superfamily > NST-TPT group > nucleotide sugar transporter (GONST1/2/3/4)
Triticum dicoccoides, MapMan bin assignment (PLAZA 5.0)

Identifier: 24.2.1.1.4
Parent bin: Solute transport > carrier-mediated transport > DMT superfamily > NST-TPT group

Genes assigned to this bin (13):
- LOC119335699 (GDP-mannose transporter GONST3-like)
- LOC119301277 (GDP-fucose transporter 1-like)
- LOC119330481 (GDP-fucose transporter 1-like)
- LOC119303899 (GDP-mannose transporter GONST1-like)
- LOC119340281 (GDP-fucose transporter 1-like)
- LOC119286809 (GDP-mannose transporter GONST1-like)
- LOC119284927 (GDP-mannose transporter GONST3-like)
- LOC119291208 (GDP-mannose transporter GONST3-like)
- LOC119294906 (GDP-mannose transporter GONST1-like)
- LOC119332448 (GDP-mannose transporter GONST1-like)
- LOC119272195 (GDP-mannose transporter GONST3-like)
- LOC119308813 (GDP-fucose transporter 1-like)
- TRIDC5BG075070
